UMP biosynthesis via salvage pathway in Azospirillum doebereinerae

Class: Pyrimidine metabolism. Proteins placed by automatic annotation (unreviewed entries).

Sub-pathway: UMP from uracil
Step 1 of 1: uracil phosphoribosyltransferase (EC 2.4.2.9). Genes: upp (EJ913_26220, A0A3S0V3E8)
  UMP + diphosphate = 5-phospho-alpha-D-ribose 1-diphosphate + uracil [RHEA:13017]
